Organism: Crocuta crocuta. Proteins placed by automatic annotation (unreviewed entries).

Member: alpha-1,3-mannosyl-glycoprotein 2-beta-N-acetylglucosaminyltransferase (EC 2.4.1.101). Genes: Mgat1 (FOF47_R01787, A0A6G1AUQ2)
  N(4)-(alpha-D-Man-(1->3)-[alpha-D-Man-(1->3)-[alpha-D-Man-(1->6)]-alpha-D-Man-(1->6)]-beta-D-Man-(1->4)-beta-D-GlcNAc-(1->4)-beta-D-GlcNAc)-L-asparaginyl-[protein] (N-glucan mannose isomer 5A1,2) + UDP-N-acetyl-alpha-D-glucosamine = N(4)-{beta-D-GlcNAc-(1->2)-alpha-D-Man-(1->3)-[alpha-D-Man-(1->3)-[alpha-D-Man-(1->6)]-alpha-D-Man-(1->6)]-beta-D-Man-(1->4)-beta-D-GlcNAc-(1->4)-beta-D-GlcNAc}-L-asparaginyl-[protein] + UDP + H(+) [RHEA:11456]
Member: D-ribitol-5-phosphate cytidylyltransferase (EC 2.7.7.40). Genes: Ispd (FOF47_R21983, A0A6G1B6I2)
  D-ribitol 5-phosphate + CTP + H(+) = CDP-L-ribitol + diphosphate [RHEA:12456]
  D-ribulose 5-phosphate + CTP + H(+) = CDP-D-ribulose + diphosphate [RHEA:53612]
  D-ribose 5-phosphate + CTP + H(+) = CDP-D-ribose + diphosphate [RHEA:53872]
Member: alpha-1,6-mannosyl-glycoprotein 2-beta-N-acetylglucosaminyltransferase (EC 2.4.1.143). Genes: Mgat2 (FOF47_R06631, A0A6G1B0N4)
  an N(4)-{beta-D-GlcNAc-(1->2)-alpha-D-Man-(1->3)-[alpha-D-Man-(1->6)]-beta-D-Man-(1->4)-beta-D-GlcNAc-(1->4)-beta-D-GlcNAc}-L-asparaginyl-[protein] + UDP-N-acetyl-alpha-D-glucosamine = N(4)-{beta-D-GlcNAc-(1->2)-alpha-D-Man-(1->3)-[beta-D-GlcNAc-(1->2)-alpha-D-Man-(1->6)]-beta-D-Man-(1->4)-beta-D-GlcNAc-(1->4)-beta-D-GlcNAc}-L-asparaginyl-[protein] + UDP + H(+) [RHEA:12941]
Member: glycoprotein 6-alpha-L-fucosyltransferase (EC 2.4.1.68). Genes: Fut8 (FOF47_R14587, A0A6G1AVH8)
  N(4)-{beta-D-GlcNAc-(1->2)-alpha-D-Man-(1->3)-[beta-D-GlcNAc-(1->2)-alpha-D-Man-(1->6)]-beta-D-Man-(1->4)-beta-D-GlcNAc-(1->4)-beta-D-GlcNAc}-L-asparaginyl-[protein] + GDP-beta-L-fucose = an N(4)-{beta-D-GlcNAc-(1->2)-alpha-D-Man-(1->3)-[beta-D-GlcNAc-(1->2)-alpha-D-Man-(1->6)]-beta-D-Man-(1->4)-beta-D-GlcNAc-(1->4)-[alpha-L-Fuc-(1->6)]-beta-D-GlcNAc}-L-asparaginyl-[protein] + GDP + H(+) [RHEA:12985]
Member: UDP-N-acetylglucosamine--dolichyl-phosphate N-acetylglucosaminephosphotransferase (EC 2.7.8.15). Genes: Dpagt1 (FOF47_R01700, A0A6G1BEJ7)
  a di-trans,poly-cis-dolichyl phosphate + UDP-N-acetyl-alpha-D-glucosamine = an N-acetyl-alpha-D-glucosaminyl-diphospho-di-trans,poly-cis-dolichol + UMP [RHEA:13289]
Member: dolichyldiphosphatase (EC 3.6.1.43). Genes: Dolpp1 (FOF47_R02872, A0A6G1ASM9)
  a di-trans,poly-cis-dolichyl diphosphate + H2O = a di-trans,poly-cis-dolichyl phosphate + phosphate + H(+) [RHEA:14385]
Member: xylosylprotein 4-beta-galactosyltransferase (EC 2.4.1.133). Genes: B4galt7 (FOF47_R19925, A0A6G1ABK7)
  3-O-(beta-D-xylosyl)-L-seryl-[protein] + UDP-alpha-D-galactose = 3-O-(beta-D-galactosyl-(1->4)-beta-D-xylosyl)-L-seryl-[protein] + UDP + H(+) [RHEA:15297]
Member: N-acetylgalactosaminide beta-1,3-galactosyltransferase (EC 2.4.1.122). Genes: C1galt1 (FOF47_R18348, A0A6G1AWD4)
  an N-acetyl-alpha-D-galactosaminyl derivative + UDP-alpha-D-galactose = a beta-D-galactosyl-(1->3)-N-acetyl-alpha-D-galactosaminyl derivative + UDP + H(+) [RHEA:15621]
  a 3-O-[N-acetyl-alpha-D-galactosaminyl]-L-seryl-[protein] + UDP-alpha-D-galactose = a 3-O-[beta-D-galactosyl-(1->3)-N-acetyl-alpha-D-galactosaminyl]-L-seryl-[protein] + UDP + H(+) [RHEA:56200]
  a 3-O-[N-acetyl-alpha-D-galactosaminyl]-L-threonyl-[protein] + UDP-alpha-D-galactose = a 3-O-[beta-D-galactosyl-(1->3)-N-acetyl-alpha-D-galactosaminyl]-L-threonyl-[protein] + UDP + H(+) [RHEA:56196]
Member: alpha-1,6-mannosyl-glycoprotein 6-beta-N-acetylglucosaminyltransferase (EC 2.4.1.155). Genes: Mgat5b (FOF47_R17678, A0A6G1BH92)
  N(4)-{beta-D-GlcNAc-(1->2)-[beta-D-GlcNAc-(1->4)]-alpha-D-Man-(1->3)-[beta-D-GlcNAc-(1->2)-alpha-D-Man-(1->6)]-beta-D-Man-(1->4)-beta-D-GlcNAc-(1->4)-beta-D-GlcNAc}-L-asparaginyl-[protein] + UDP-N-acetyl-alpha-D-glucosamine = N(4)-{beta-D-GlcNAc-(1->2)-[beta-D-GlcNAc-(1->4)]-alpha-D-Man-(1->3)-[beta-D-GlcNAc-(1->2)-[beta-D-GlcNAc-(1->6)]-alpha-D-Man-(1->6)]-beta-D-Man-(1->4)-beta-D-GlcNAc-(1->4)-beta-D-GlcNAc}-L-asparaginyl-[protein] + UDP + H(+) [RHEA:16921]
Member: dolichyl-phosphate-mannose--protein mannosyltransferase (EC 2.4.1.109). Genes: Pomt2 (FOF47_R11036, A0A6G1A5J6), Pomt1 (FOF47_R02849, A0A6G1ATD2)
  a di-trans,poly-cis-dolichyl beta-D-mannosyl phosphate + L-seryl-[protein] = 3-O-(alpha-D-mannosyl)-L-seryl-[protein] + a di-trans,poly-cis-dolichyl phosphate + H(+) [RHEA:17377]
  a di-trans,poly-cis-dolichyl beta-D-mannosyl phosphate + L-threonyl-[protein] = 3-O-(alpha-D-mannosyl)-L-threonyl-[protein] + a di-trans,poly-cis-dolichyl phosphate + H(+) [RHEA:53396]
Member: N-acetyllactosamine synthase (EC 2.4.1.90); beta-N-acetylglucosaminylglycopeptide beta-1,4-galactosyltransferase (EC 2.4.1.38). Genes: B4galt4 (FOF47_R16469, A0A6G1AIF9), B4galt1 (FOF47_R12757, A0A6G1B0W3)
  N-acetyl-D-glucosamine + UDP-alpha-D-galactose = beta-D-galactosyl-(1->4)-N-acetyl-D-glucosamine + UDP + H(+) [RHEA:17745]
  an N-acetyl-beta-D-glucosaminyl derivative + UDP-alpha-D-galactose = a beta-D-galactosyl-(1->4)-N-acetyl-beta-D-glucosaminyl derivative + UDP + H(+) [RHEA:22932]
  a neolactoside IV(3)-beta-GlcNAc-nLc4Cer + UDP-alpha-D-galactose = a neolactoside nLc6Cer + UDP + H(+) [RHEA:62548]
  a beta-D-glucosylceramide + UDP-alpha-D-galactose = a beta-D-galactosyl-(1->4)-beta-D-glucosyl-(1<->1)-ceramide + UDP + H(+) [RHEA:62552]
Member: N-acetyllactosamine synthase (EC 2.4.1.90); neolactotriaosylceramide beta-1,4-galactosyltransferase (EC 2.4.1.275); beta-N-acetylglucosaminylglycopeptide beta-1,4-galactosyltransferase (EC 2.4.1.38). Genes: B4galt3 (FOF47_R04316, A0A6G1B3I8)
  N-acetyl-D-glucosamine + UDP-alpha-D-galactose = beta-D-galactosyl-(1->4)-N-acetyl-D-glucosamine + UDP + H(+) [RHEA:17745]
  a beta-D-GlcNAc-(1->3)-beta-D-Gal-(1->4)-beta-D-Glc-(1<->1)-Cer(d18:1(4E)) + UDP-alpha-D-galactose = a neolactoside nLc4Cer(d18:1(4E)) + UDP + H(+) [RHEA:31499]
  an N-acetyl-beta-D-glucosaminyl derivative + UDP-alpha-D-galactose = a beta-D-galactosyl-(1->4)-N-acetyl-beta-D-glucosaminyl derivative + UDP + H(+) [RHEA:22932]
  a neolactoside IV(3)-beta-GlcNAc-nLc4Cer + UDP-alpha-D-galactose = a neolactoside nLc6Cer + UDP + H(+) [RHEA:62548]
  a beta-D-glucosylceramide + UDP-alpha-D-galactose = a beta-D-galactosyl-(1->4)-beta-D-glucosyl-(1<->1)-ceramide + UDP + H(+) [RHEA:62552]
Member: N-acetylglucosaminyl-proteoglycan 4-beta-glucuronosyltransferase (EC 2.4.1.225). Genes: Ext1_2 (FOF47_R18179, A0A6G1AFR8)
  3-O-{alpha-D-GlcNAc-[(1->4)-beta-D-GlcA-(1->4)-alpha-D-GlcNAc](n)-(1->4)-beta-D-GlcA-(1->3)-beta-D-Gal-(1->3)-beta-D-Gal-(1->4)-beta-D-Xyl}-L-seryl-[protein] + UDP-alpha-D-glucuronate = 3-O-{[(1->4)-beta-D-GlcA-(1->4)-alpha-D-GlcNAc](n+1)-(1->4)-beta-D-GlcA-(1->3)-beta-D-Gal-(1->3)-beta-D-Gal-(1->4)-beta-D-Xyl}-L-seryl-[protein] + UDP + H(+) [RHEA:20908]
Member: dolichyl-phosphate beta-D-mannosyltransferase (EC 2.4.1.83). Genes: Adnp_1 (FOF47_R17588, A0A6G1AG61)
  a di-trans,poly-cis-dolichyl phosphate + GDP-alpha-D-mannose = a di-trans,poly-cis-dolichyl beta-D-mannosyl phosphate + GDP [RHEA:21184]
Member: dolichyl-diphosphooligosaccharide--protein glycotransferase (EC 2.4.99.18). Genes: Stt3b (FOF47_R13861, A0A6G1BEM3)
  a di-trans,poly-cis-dolichyl diphosphooligosaccharide + L-asparaginyl-[protein] = N(4)-(oligosaccharide-(1->4)-N-acetyl-beta-D-glucosaminyl-(1->4)-N-acetyl-beta-D-glucosaminyl)-L-asparaginyl-[protein] + a di-trans,poly-cis-dolichyl diphosphate + H(+) [RHEA:22980]
Member: galactosylgalactosylxylosylprotein 3-beta-glucuronosyltransferase (EC 2.4.1.135). Genes: B3gat2 (FOF47_R00347, A0A6G1AUP0)
  3-O-(beta-D-galactosyl-(1->3)-beta-D-galactosyl-(1->4)-beta-D-xylosyl)-L-seryl-[protein] + UDP-alpha-D-glucuronate = 3-O-(beta-D-GlcA-(1->3)-beta-D-Gal-(1->3)-beta-D-Gal-(1->4)-beta-D-Xyl)-L-seryl-[protein] + UDP + H(+) [RHEA:24168]
Member: dolichyl-P-Man:Man7GlcNAc2-PP-dolichol alpha-1,6-mannosyltransferase (EC 2.4.1.260). Genes: Alg12 (FOF47_R16859, A0A6G1B5C8)
  an alpha-D-Man-(1->2)-alpha-D-Man-(1->2)-alpha-D-Man-(1->3)-[alpha-D-Man-(1->2)-alpha-D-Man-(1->3)-alpha-D-Man-(1->6)]-beta-D-Man-(1->4)-beta-D-GlcNAc-(1->4)-alpha-D-GlcNAc-diphospho-di-trans,poly-cis-dolichol + a di-trans,poly-cis-dolichyl beta-D-mannosyl phosphate = an alpha-D-Man-(1->2)-alpha-D-Man-(1->2)-alpha-D-Man-(1->3)-[alpha-D-Man-(1->2)-alpha-D-Man-(1->3)-[alpha-D-Man-(1->6)]-alpha-D-Man-(1->6)]-beta-D-Man-(1->4)-beta-D-GlcNAc-(1->4)-alpha-D-GlcNAc-diphospho-di-trans,poly-cis-dolichol + a di-trans,poly-cis-dolichyl phosphate + H(+) [RHEA:29535]
Member: dolichyl-P-Glc:Man9GlcNAc2-PP-dolichol alpha-1,3-glucosyltransferase (EC 2.4.1.267). Genes: Alg6 (FOF47_R14014, A0A6G1ATN0), Pgm1_1 (FOF47_R14015, A0A6G1AUT5)
  an alpha-D-Man-(1->2)-alpha-D-Man-(1->2)-alpha-D-Man-(1->3)-[alpha-D-Man-(1->2)-alpha-D-Man-(1->3)-[alpha-D-Man-(1->2)-alpha-D-Man-(1->6)]-alpha-D-Man-(1->6)]-beta-D-Man-(1->4)-beta-D-GlcNAc-(1->4)-alpha-D-GlcNAc-diphospho-di-trans,poly-cis-dolichol + a di-trans,poly-cis-dolichyl beta-D-glucosyl phosphate = an alpha-D-Glc-(1->3)-alpha-D-Man-(1->2)-alpha-D-Man-(1->2)-alpha-D-Man-(1->3)-[alpha-D-Man-(1->2)-alpha-D-Man-(1->3)-[alpha-D-Man-(1->2)-alpha-D-Man-(1->6)]-alpha-D-Man-(1->6)]-beta-D-Man-(1->4)-beta-D-GlcNAc-(1->4)-alpha-D-GlcNAc-diphospho-di-trans,poly-cis-dolichol + a di-trans,poly-cis-dolichyl phosphate + H(+) [RHEA:30635]
Member: glucosylceramide beta-1,4-galactosyltransferase (EC 2.4.1.274). Genes: B4galt5 (FOF47_R01557, A0A6G1AFH2)
  a beta-D-glucosyl-(1<->1')-N-acylsphing-4-enine + UDP-alpha-D-galactose = a beta-D-Gal-(1->4)-beta-D-Glc-(1<->1)-Cer(d18:1(4E)) + UDP + H(+) [RHEA:31495]
Member: protein O-mannose beta-1,4-N-acetylglucosaminyltransferase (EC 2.4.1.312). Genes: Pomgnt2 (FOF47_R08149, A0A6G1BB55)
  3-O-(alpha-D-mannosyl)-L-threonyl-[protein] + UDP-N-acetyl-alpha-D-glucosamine = 3-O-(N-acetyl-beta-D-glucosaminyl-(1->4)-alpha-D-mannosyl)-L-threonyl-[protein] + UDP + H(+) [RHEA:37663]
Member. Genes: B4gat1 (FOF47_R12441, A0A6G1APD9)
  3-O-[beta-D-Xyl-(1->4)-Rib-ol-P-Rib-ol-P-3-beta-D-GalNAc-(1->3)-beta-D-GlcNAc-(1->4)-(O-6-P-alpha-D-Man)]-Thr-[protein] + UDP-alpha-D-glucuronate = 3-O-[beta-D-GlcA-(1->3)-beta-D-Xyl-(1->4)-Rib-ol-P-Rib-ol-P-3-beta-D-GalNAc-(1->3)-beta-D-GlcNAc-(1->4)-(O-6-P-alpha-D-Man)]-Thr-[protein] + UDP + H(+) [RHEA:46860]
Member. Genes: Fut2_0 (FOF47_R00543, A0A6G1AA41)
  a ganglioside GM1 + GDP-beta-L-fucose = a ganglioside Fuc-GM1 + GDP + H(+) [RHEA:48292]
Member: type 1 galactoside alpha-(1,2)-fucosyltransferase (EC 2.4.1.69); type 2 galactoside alpha-(1,2)-fucosyltransferase (EC 2.4.1.344). Genes: Fut1 (FOF47_R22967, A0A6G1A982)
  a ganglioside GM1 + GDP-beta-L-fucose = a ganglioside Fuc-GM1 + GDP + H(+) [RHEA:48292]
  a ganglioside GA1 + GDP-beta-L-fucose = a ganglioside Fuc-GA1 + GDP + H(+) [RHEA:48320]
  a beta-D-Gal-(1->3)-beta-D-GlcNAc-(1->3)-beta-D-Gal-(1->4)-beta-D-Glc-(1<->1')-Cer(d18:1(4E)) + GDP-beta-L-fucose = alpha-L-fucosyl-(1->2)- beta-D-galactosyl-(1->3)-N-acetyl-beta-D-glucosaminyl-(1->3)-beta-D-galactosyl-(1->4)-beta-D-glucosyl-(1<->1')-N-acylsphing-4-enine + GDP + H(+) [RHEA:32175]
  a beta-D-galactosyl-(1->4)-N-acetyl-beta-D-glucosaminyl derivative + GDP-beta-L-fucose = an alpha-L-Fuc-(1->2)-beta-D-Gal-(1->4)-beta-D-GlcNAc derivative + GDP + H(+) [RHEA:50668]
  beta-D-galactosyl-(1->3)-N-acetyl-D-galactosamine + GDP-beta-L-fucose = alpha-L-fucosyl-(1->2)-beta-D-galactosyl-(1->3)-N-acetyl-D-galactosamine + GDP + H(+) [RHEA:62964]
  a neolactoside nLc4Cer(d18:1(4E)) + GDP-beta-L-fucose = a neolactoside IV(2)-alpha-Fuc-nLc4Cer(d18:1(4E)) + GDP + H(+) [RHEA:48304]
Member: type 2 galactoside alpha-(1,2)-fucosyltransferase (EC 2.4.1.344); type 1 galactoside alpha-(1,2)-fucosyltransferase (EC 2.4.1.69). Genes: Fut2_1 (FOF47_R04368, A0A6G1AA58)
  a ganglioside GM1 + GDP-beta-L-fucose = a ganglioside Fuc-GM1 + GDP + H(+) [RHEA:48292]
  a beta-D-galactosyl-(1->4)-N-acetyl-beta-D-glucosaminyl derivative + GDP-beta-L-fucose = an alpha-L-Fuc-(1->2)-beta-D-Gal-(1->4)-beta-D-GlcNAc derivative + GDP + H(+) [RHEA:50668]
  a beta-D-Gal-(1->3)-beta-D-GlcNAc-(1->3)-beta-D-Gal-(1->4)-beta-D-Glc-(1<->1')-Cer(d18:1(4E)) + GDP-beta-L-fucose = alpha-L-fucosyl-(1->2)- beta-D-galactosyl-(1->3)-N-acetyl-beta-D-glucosaminyl-(1->3)-beta-D-galactosyl-(1->4)-beta-D-glucosyl-(1<->1')-N-acylsphing-4-enine + GDP + H(+) [RHEA:32175]
  beta-D-galactosyl-(1->3)-N-acetyl-D-galactosamine + GDP-beta-L-fucose = alpha-L-fucosyl-(1->2)-beta-D-galactosyl-(1->3)-N-acetyl-D-galactosamine + GDP + H(+) [RHEA:62964]
  a neolactoside nLc4Cer(d18:1(4E)) + GDP-beta-L-fucose = a neolactoside IV(2)-alpha-Fuc-nLc4Cer(d18:1(4E)) + GDP + H(+) [RHEA:48304]
  a ganglioside GA1 + GDP-beta-L-fucose = a ganglioside Fuc-GA1 + GDP + H(+) [RHEA:48320]
  Lc4Cer + GDP-beta-L-fucose = alpha-L-fucosyl-(1->2)-beta-D-galactosyl-(1->3)-N-acetyl-beta-D-glucosaminyl-(1->3)-beta-D-galactosyl-(1->4)-beta-D-glucosyl-(1<->1')-ceramide + GDP + H(+) [RHEA:48792]
  a neolactoside nLc4Cer + GDP-beta-L-fucose = a neolactoside IV(2)-alpha-Fuc-nLc4Cer + GDP + H(+) [RHEA:48800]
  a beta-D-galactosyl-(1->3)-N-acetyl-beta-D-glucosaminyl derivative + GDP-beta-L-fucose = an alpha-L-Fuc-(1->2)-beta-D-Gal-(1->3)-beta-D-GlcNAc derivative + GDP + H(+) [RHEA:50664]
  a globoside GalGb4Cer (d18:1(4E)) + GDP-beta-L-fucose = a globoside Globo-H (d18:1(4E)) + GDP + H(+) [RHEA:42044]
  a lactoside III(4)-a-Fuc-Lc4Cer + GDP-beta-L-fucose = a lactoside IV(2),III(4)-a-[Fuc]2-Lc4Cer + GDP + H(+) [RHEA:62616]
  a ganglioside GM1 (d18:1(4E)) + GDP-beta-L-fucose = a ganglioside Fuc-GM1 (d18:1(4E)) + GDP + H(+) [RHEA:42040]
  a ganglioside GD1b + GDP-beta-L-fucose = a ganglioside Fuc-GD1b + GDP + H(+) [RHEA:48324]
Member: polypeptide N-acetylgalactosaminyltransferase (EC 2.4.1.41). Genes: Galnt2 (FOF47_R21319, A0A6G1A472), Galnt3 (FOF47_R13031, A0A6G1A4F3), Galnt15 (FOF47_R09656, A0A6G1A4S9), Galnt10 (FOF47_R02526, A0A6G1ADA6), Galnt7 (FOF47_R18536, A0A6G1ADP6), Galntl6_1 (FOF47_R22301, A0A6G1ADU7), Galnt4 (FOF47_R22412, A0A6G1ANC8), Galnt6 (FOF47_R09160, A0A6G1BB22), Galnt11 (FOF47_R10242, A0A6G1BER5)
  L-threonyl-[protein] + UDP-N-acetyl-alpha-D-galactosamine = a 3-O-[N-acetyl-alpha-D-galactosaminyl]-L-threonyl-[protein] + UDP + H(+) [RHEA:52424]
  L-seryl-[protein] + UDP-N-acetyl-alpha-D-galactosamine = a 3-O-[N-acetyl-alpha-D-galactosaminyl]-L-seryl-[protein] + UDP + H(+) [RHEA:23956]
Member: ditrans,polycis-polyprenyl diphosphate synthase [(2E,6E)-farnesyl diphosphate specific] (EC 2.5.1.87). Genes: Nus1 (FOF47_R14065, A0A6G1AQ32)
  n isopentenyl diphosphate + (2E,6E)-farnesyl diphosphate = a di-trans,poly-cis-polyprenyl diphosphate + n diphosphate [RHEA:53008]
Member. Genes: Pomgnt1 (FOF47_R08153, A0A6G1BD96)
  3-O-(alpha-D-mannosyl)-L-threonyl-[protein] + UDP-N-acetyl-alpha-D-glucosamine = 3-O-(N-acetyl-beta-D-glucosaminyl-(1->2)-alpha-D-mannosyl)-L-threonyl-[protein] + UDP + H(+) [RHEA:54128]
Member. Genes: Fut7 (FOF47_R02793, A0A6G1APV9)
  an N-acetyl-alpha-neuraminyl-(2->3)-beta-D-galactosyl-(1->4)-N-acetyl-beta-D-glucosaminyl derivative + GDP-beta-L-fucose = an alpha-Neu5Ac-(2->3)-beta-D-Gal-(1->4)-[alpha-L-Fuc-(1->3)]-beta-D-GlcNAc derivative + GDP + H(+) [RHEA:56076]
Member: 4-galactosyl-N-acetylglucosaminide 3-alpha-L-fucosyltransferase (EC 2.4.1.152). Genes: Fut5_0 (FOF47_R05135, A0A6G1BH21)
  an N-acetyl-alpha-neuraminyl-(2->3)-beta-D-galactosyl-(1->4)-N-acetyl-beta-D-glucosaminyl derivative + GDP-beta-L-fucose = an alpha-Neu5Ac-(2->3)-beta-D-Gal-(1->4)-[alpha-L-Fuc-(1->3)]-beta-D-GlcNAc derivative + GDP + H(+) [RHEA:56076]
  a beta-D-galactosyl-(1->4)-N-acetyl-beta-D-glucosaminyl derivative + GDP-beta-L-fucose = a beta-D-galactosyl-(1->4)-[alpha-L-fucosyl-(1->3)]-N-acetyl-beta-D-glucosaminyl derivative + GDP + H(+) [RHEA:14257]
Member: 4-galactosyl-N-acetylglucosaminide 3-alpha-L-fucosyltransferase (EC 2.4.1.152). Genes: Fut9 (FOF47_R13530, A0A6G1AKE0)
  an N-acetyl-alpha-neuraminyl-(2->3)-beta-D-galactosyl-(1->4)-N-acetyl-beta-D-glucosaminyl derivative + GDP-beta-L-fucose = an alpha-Neu5Ac-(2->3)-beta-D-Gal-(1->4)-[alpha-L-Fuc-(1->3)]-beta-D-GlcNAc derivative + GDP + H(+) [RHEA:56076]
  a beta-D-galactosyl-(1->4)-N-acetyl-beta-D-glucosaminyl derivative + GDP-beta-L-fucose = a beta-D-galactosyl-(1->4)-[alpha-L-fucosyl-(1->3)]-N-acetyl-beta-D-glucosaminyl derivative + GDP + H(+) [RHEA:14257]
  a neolactoside nLc4Cer + GDP-beta-L-fucose = a neolactoside III(3)-alpha-Fuc-nLc4Cer + GDP + H(+) [RHEA:48376]
  an alpha-Neu5Ac-(2->3)-beta-D-Gal-(1->4)-beta-D-GlcNAc-(1->3)-beta-D-Gal-(1->4)-beta-D-GlcNAc derivative + GDP-beta-L-fucose = an alpha-Neu5Ac-(2->3)-beta-D-Gal-(1->4)-beta-D-GlcNAc-(1->3)-beta-D-Gal-(1->4)-[alpha-L-Fuc-(1->3)]-beta-D-GlcNAc derivative + GDP + H(+) [RHEA:68044]
  alpha-N-glycoloylneuraminosyl-(2->3)-beta-D-galactosyl-(1->4)-N-acetyl-beta-D-glucosaminyl-(1->3)-beta-D-galactosyl-(1->4)-N-acetyl-beta-D-glucosaminyl-(1->3)-beta-D-galactosyl-(1->4)-beta-D-glucosyl-(1<->1')-ceramide + GDP-beta-L-fucose = alpha-N-glycoloylneuraminosyl-(2->3)-beta-D-galactosyl-(1->4)-N-acetyl-beta-D-glucosaminyl-(1->3)-beta-D-galactosyl-(1->4)-[alpha-L-fucosyl-(1->3)]-N-acetyl-beta-D-glucosaminyl-(1->3)-beta-D-galactosyl-(1->4)-beta-D-glucosyl-(1<->1')-ceramide + GDP + H(+) [RHEA:48388]
  alpha-D-galactosyl-(1->3)-beta-D-galactosyl-(1->4)-N-acetyl-beta-D-glucosaminyl-(1->3)-beta-D-galactosyl-(1->4)-beta-D-glucosyl-(1<->1')-ceramide + GDP-beta-L-fucose = a neolactoside IV(3)-alpha-Gal,III(3)-alpha-Fuc-nLc4Cer + GDP + H(+) [RHEA:48380]
  an alpha-L-Fuc-(1->2)-beta-D-Gal-(1->4)-beta-D-GlcNAc derivative + GDP-beta-L-fucose = an alpha-L-Fuc-(1->2)-beta-D-Gal-(1->4)-[alpha-L-Fuc-(1->3)]-beta-D-GlcNAc derivative + GDP + H(+) [RHEA:77191]
  beta-D-Gal-(1->4)-beta-D-GlcNAc-(1->3)-beta-D-Gal-(1->4)-D-Glc + GDP-beta-L-fucose = beta-D-Gal-(1->4)-[alpha-L-Fuc-(1->3)]-beta-D-GlcNAc-(1->3)-beta-D-Gal-(1->4)-D-Glc + GDP + H(+) [RHEA:77187]
Member: EGF-domain serine glucosyltransferase (EC 2.4.1.376); EGF-domain serine xylosyltransferase (EC 2.4.2.63). Genes: Kdelc2 (FOF47_R09874, A0A6G1AGJ7), Kdelc1 (FOF47_R16110, A0A6G1BAN8)
  L-seryl-[EGF-like domain protein] + UDP-alpha-D-glucose = 3-O-(beta-D-glucosyl)-L-seryl-[EGF-like domain protein] + UDP + H(+) [RHEA:58116]
  L-seryl-[EGF-like domain protein] + UDP-alpha-D-xylose = 3-O-(beta-D-xylosyl)-L-seryl-[EGF-like domain protein] + UDP + H(+) [RHEA:62016]
Member. Genes: Uggt1 (FOF47_R08348, A0A6G1AU46), Uggt2 (FOF47_R08730, A0A6G1BA89)
  N(4)-(alpha-D-Man-(1->2)-alpha-D-Man-(1->2)-alpha-D-Man-(1->3)-[alpha-D-Man-(1->2)-alpha-D-Man-(1->3)-[alpha-D-Man-(1->2)-alpha-D-Man-(1->6)]-alpha-D-Man-(1->6)]-beta-D-Man-(1->4)-beta-D-GlcNAc-(1->4)-beta-D-GlcNAc)-L-asparaginyl-[protein] (N-glucan mannose isomer 9A1,2,3B1,2,3) + UDP-alpha-D-glucose = N(4)-(alpha-D-Glc-(1->3)-alpha-D-Man-(1->2)-alpha-D-Man-(1->2)-alpha-D-Man-(1->3)-[alpha-D-Man-(1->2)-alpha-D-Man-(1->3)-[alpha-D-Man-(1->2)-alpha-D-Man-(1->6)]-alpha-D-Man-(1->6)]-beta-D-Man-(1->4)-beta-D-GlcNAc-(1->4)-beta-D-GlcNAc)-L-asparaginyl-[protein] + UDP + H(+) [RHEA:61304]
Member: peptide-O-fucosyltransferase (EC 2.4.1.221). Genes: Pofut1 (FOF47_R12591, A0A6G1ASA9)
  L-seryl-[protein] + GDP-beta-L-fucose = 3-O-(alpha-L-fucosyl)-L-seryl-[protein] + GDP + H(+) [RHEA:63644]
  L-threonyl-[protein] + GDP-beta-L-fucose = 3-O-(alpha-L-fucosyl)-L-threonyl-[protein] + GDP + H(+) [RHEA:70491]
Member: peptide-O-fucosyltransferase (EC 2.4.1.221). Genes: Fut10 (FOF47_R09031, A0A6G1BGM1)
  L-threonyl-[protein] + GDP-beta-L-fucose = 3-O-(alpha-L-fucosyl)-L-threonyl-[protein] + GDP + H(+) [RHEA:70491]
  L-seryl-[protein] + GDP-beta-L-fucose = 3-O-(alpha-L-fucosyl)-L-seryl-[protein] + GDP + H(+) [RHEA:63644]
Member: polyprenal reductase (EC 1.3.1.94); 3-oxo-5alpha-steroid 4-dehydrogenase (NADP(+)) (EC 1.3.1.22). Genes: Srd5a3 (FOF47_R13878, A0A6G1B6B1)
  a di-trans,poly-cis-dolichal + NADP(+) = a di-trans,poly-cis-polyprenal + NADPH + H(+) [RHEA:80727]
  androst-4-ene-3,17-dione + NADPH + H(+) = 5alpha-androstan-3,17-dione + NADP(+) [RHEA:50816]
  a 3-oxo-5alpha-steroid + NADP(+) = a 3-oxo-Delta(4)-steroid + NADPH + H(+) [RHEA:54384]
  17beta-hydroxy-5alpha-androstan-3-one + NADP(+) = testosterone + NADPH + H(+) [RHEA:50820]
Other members. Genes: Alg9 (FOF47_R22751, A0A6G1ACP7), Ostc (FOF47_R06635, A0A6G1AF67), Rpn2 (FOF47_R19278, A0A6G1AF75), Poglut1_1 (FOF47_R14360, A0A6G1AIJ1), Ddost (FOF47_R08214, A0A6G1AIR0), Tmtc1_1 (FOF47_R12730, A0A6G1AKP0), Tmtc3 (FOF47_R12454, A0A6G1AMM0), Dad1 (FOF47_R20109, A0A6G1AQC5), Tmtc2 (FOF47_R13791, A0A6G1AQY3), Rpn1 (FOF47_R10140, A0A6G1ATZ8), Alg8 (FOF47_R00665, A0A6G1AV60), Dpm3 (FOF47_R03254, A0A6G1AYA5), Galnt5 (FOF47_R09940, A0A6G1B1M8), Galnt18 (FOF47_R08632, A0A6G1B1Y4), Galnt8 (FOF47_R02133, A0A6G1B4J6), Galnt1 (FOF47_R02559, A0A6G1BAC7), Tmtc4 (FOF47_R17816, A0A6G1BBD7), Tusc3 (FOF47_R22308, A0A6G1BFA3), Ogt (FOF47_R15293, A0A6G1BFD2)

Pathway: protein glycosylation (protein modification) in Crocuta crocuta.
